Carbon fixation in photosynthetic organisms - Pseudomonas cucumis
KEGG pathway pcuc00710
Organism: Pseudomonas cucumis (Prokaryotes > Bacteria > other Gammaproteobacteria > Pseudomonas)
The steps and any description are KEGG's general ones. This genome's genes are matched to them by orthology.
Only part of this genome's gene assignments is listed here.
Class: Metabolism > Energy metabolism

Reductive pentose phosphate cycle (Calvin cycle) (module M00165, partly present):
(1) CO2 + D-Ribulose 1,5-bisphosphate => 3-Phospho-D-glycerate. Reaction R00024.
(2) 3-Phospho-D-glycerate => 3-Phospho-D-glyceroyl phosphate. ATP + 3-Phospho-D-glycerate <=> ADP + 3-Phospho-D-glyceroyl phosphate (R01512, EC 2.7.2.3). Catalysed by phosphoglycerate kinase: PSH97_26055.
(3) 3-Phospho-D-glyceroyl phosphate => D-Glyceraldehyde 3-phosphate. D-Glyceraldehyde 3-phosphate + Orthophosphate + NAD+ <=> 3-Phospho-D-glyceroyl phosphate + NADH + H+ (R01061, EC 1.2.1.12). Catalysed by glyceraldehyde 3-phosphate dehydrogenase (phosphorylating): PSH97_09615, gap (PSH97_21335).
(4) D-Glyceraldehyde 3-phosphate <=> Glycerone phosphate (R01015, EC 5.3.1.1). Catalysed by triosephosphate isomerase (TIM): tpiA (PSH97_03670).
(5) D-Glyceraldehyde 3-phosphate + Glycerone phosphate => D-Fructose 1,6-bisphosphate. D-Fructose 1,6-bisphosphate <=> Glycerone phosphate + D-Glyceraldehyde 3-phosphate (R01068, EC 4.1.2.13). Catalysed by fructose-bisphosphate aldolase, class II: fba (PSH97_26040).
(6) D-Fructose 1,6-bisphosphate => D-Fructose 6-phosphate. D-Fructose 1,6-bisphosphate + H2O <=> D-Fructose 6-phosphate + Orthophosphate (R00762, EC 3.1.3.11). Catalysed by fructose-1,6-bisphosphatase I: PSH97_01640.
(7) D-Fructose 6-phosphate + D-Glyceraldehyde 3-phosphate <=> D-Erythrose 4-phosphate + D-Xylulose 5-phosphate (R01067, EC 2.2.1.1). Catalysed by transketolase: tkt (PSH97_26065).
(8) D-Erythrose 4-phosphate + Glycerone phosphate => Sedoheptulose 1,7-bisphosphate. Sedoheptulose 1,7-bisphosphate <=> Glycerone phosphate + D-Erythrose 4-phosphate (R01829, EC 4.1.2.13). Catalysed by fructose-bisphosphate aldolase, class II: fba.
(9) From the product of step 7: D-Erythrose 4-phosphate + D-Fructose 6-phosphate => Sedoheptulose 7-phosphate + D-Glyceraldehyde 3-phosphate. Sedoheptulose 7-phosphate + D-Glyceraldehyde 3-phosphate <=> D-Erythrose 4-phosphate + D-Fructose 6-phosphate (R08575, EC 2.2.1.2). Catalysed by transaldolase: tal (PSH97_09710).
(10) From the product of step 8: Sedoheptulose 1,7-bisphosphate => Sedoheptulose 7-phosphate. Reaction R01845.
(11) Sedoheptulose 7-phosphate + D-Glyceraldehyde 3-phosphate <=> D-Ribose 5-phosphate + D-Xylulose 5-phosphate (R01641, EC 2.2.1.1). Catalysed by transketolase: tkt.
(12) D-Ribose 5-phosphate <=> D-Ribulose 5-phosphate (R01056, EC 5.3.1.6). Catalysed by ribose 5-phosphate isomerase A: rpiA (PSH97_26645).
(13) From the product of step 11: D-Xylulose 5-phosphate => D-Ribulose 5-phosphate. D-Ribulose 5-phosphate <=> D-Xylulose 5-phosphate (R01529, EC 5.1.3.1). Catalysed by ribulose-phosphate 3-epimerase: rpe (PSH97_25365).
(14) D-Ribulose 5-phosphate => D-Ribulose 1,5-bisphosphate. Reaction R01523.

C4-dicarboxylic acid cycle, phosphoenolpyruvate carboxykinase type (module M00170, partly present):
(1) Phosphoenolpyruvate => Oxaloacetate. Orthophosphate + Oxaloacetate <=> H2O + Phosphoenolpyruvate + CO2 (R00345, EC 4.1.1.31). Catalysed by phosphoenolpyruvate carboxylase: ppc (PSH97_05150).
(2) Oxaloacetate <=> L-Aspartate. Reaction R00355.
(3) L-Aspartate <=> Oxaloacetate. Reaction R00355.
(4) Oxaloacetate => Phosphoenolpyruvate. ATP + Oxaloacetate <=> ADP + Phosphoenolpyruvate + CO2 (R00341, EC 4.1.1.49). Catalysed by phosphoenolpyruvate carboxykinase (ATP): PSH97_01185.

Further reactions:
(S)-Malate <=> Pyruvate + CO2. (S)-Malate + NADP+ <=> Pyruvate + CO2 + NADPH + H+ (R00216, EC 1.1.1.40). Catalysed by malate dehydrogenase (oxaloacetate-decarboxylating)(NADP+): PSH97_01885.
